Organism: Spirodela polyrhiza
Source: MapMan bin assignment (PLAZA 5.0)

Genes assigned to this bin (11):
Spipo7G0037900 Spipo13G0006600 Spipo5G0062200 Spipo2G0112500 Spipo15G0036700 Spipo0G0172000 Spipo17G0016000 Spipo4G0108800 Spipo9G0038700 Spipo3G0110900 Spipo24G0001600

MapMan bin: Protein homeostasis > ubiquitin-proteasome system > ubiquitin-fold protein conjugation > ubiquitin conjugation (ubiquitylation) > ubiquitin-ligase E3 activities > U-Box E3 ligase activities > group-III ligase
Identifier: 19.2.2.1.4.2.2
Parent bin: Protein homeostasis > ubiquitin-proteasome system > ubiquitin-fold protein conjugation > ubiquitin conjugation (ubiquitylation) > ubiquitin-ligase E3 activities > U-Box E3 ligase activities
